Gut microbiome atlas model msp_0316: Phenylalanine metabolism
Organism: unclassified Parabacteroides (metagenomic species pangenome msp_0316)
7 reactions.
The model file names no subsystems; reactions are grouped by the subsystem or pathway that their identifiers have in BiGG, VMH, KEGG or MetaCyc, so a group may be only a fragment of its pathway.

1. L-Phenylalanine:2-oxoglutarate aminotransferase, EC 2.6.1.1, 2.6.1.1, 2.6.1.9, 2.6.1.5, 2.6.1.57, 2.6.1.58, 2.6.1.9
   2-Oxoglutarate + L-Phenylalanine <=> L-Glutamate + Phenylpyruvate  (cytosol)

2. S-Adenosyl-L-methionine:caffeoyl-CoA 3-O-methyltransferase, EC 2.1.1.104
   S-Adenosyl-L-methionine + Caffeoyl-CoA => S-Adenosyl-homocysteine + H+ + Feruloyl-CoA  (cytosol)

3. Phenylpropanoate:NAD+ delta2-oxidoreductase, EC 1.3.1.31
   NADH + H+ + (E)-Cinnamate => NAD + Phenylpropanoate  (cytosol)

4. 2-phenylacetamide amidohydrolase, EC 3.5.1.4
   H2O + H+ + 2-Phenylacetamide <=> NH3 + PACT  (cytosol)

5. Phenylacetate:CoA ligase, EC 6.2.1.30
   ATP + CoA + PACT => PPi + AMP + Phenylacetyl-CoA  (cytosol)

6. (S)-3-hydroxyacyl-CoA:NAD+ oxidoreductase, EC 1.1.1.35
   NADH + H+ + 3-Oxoadipyl-CoA => NAD + (3S)-3-Hydroxyadipyl-CoA  (cytosol)

7. (3S)-3-hydroxyacyl-CoA hydro-lyase, EC 4.2.1.17
   H2O + 5-Carboxy-2-pentenoyl-CoA => (3S)-3-Hydroxyadipyl-CoA  (cytosol)